Protoporphyrin-IX biosynthesis in Corynebacterium choanae

Class: Porphyrin-containing compound metabolism. Proteins placed by automatic annotation (unreviewed entries).

Sub-pathway: 5-aminolevulinate from L-glutamyl-tRNA(Glu)
Step 1 of 2: glutamyl-tRNA reductase (EC 1.2.1.70). Genes: hemA (CCHOA_10510, A0A3G6J8N9)
  (S)-4-amino-5-oxopentanoate + tRNA(Glu) + NADP(+) = L-glutamyl-tRNA(Glu) + NADPH + H(+) [RHEA:12344]
Step 2 of 2: glutamate-1-semialdehyde 2,1-aminomutase (EC 5.4.3.8). Genes: hemL2 (CCHOA_10470, A0A3G6J9N4)
  (S)-4-amino-5-oxopentanoate = 5-aminolevulinate [RHEA:14265]

Sub-pathway: coproporphyrinogen-III from 5-aminolevulinate
Step 1 of 4: porphobilinogen synthase (EC 4.2.1.24). Genes: hemB (CCHOA_10495, A0A3G6JBK4)
  2 5-aminolevulinate = porphobilinogen + 2 H2O + H(+) [RHEA:24064]
Step 4 of 4: uroporphyrinogen decarboxylase (EC 4.1.1.37). Genes: hemE (CCHOA_10480, A0A3G6J8N7)
  uroporphyrinogen III + 4 H(+) = coproporphyrinogen III + 4 CO2 [RHEA:19865]
